Organism: Cercospora berteroae. Proteins placed by automatic annotation (unreviewed entries).

Member: lycopene beta-cyclase (EC 5.5.1.19); 15-cis-phytoene synthase (EC 2.5.1.32). Genes: CBER1_09814 (A0A2S6BX35)
  all-trans-lycopene = gamma-carotene [RHEA:32219]
  gamma-carotene = all-trans-beta-carotene [RHEA:32239]
  2 (2E,6E,10E)-geranylgeranyl diphosphate = 15-cis-phytoene + 2 diphosphate [RHEA:34475]

Pathway: beta-carotene biosynthesis (carotenoid biosynthesis) in Cercospora berteroae.
